Phytohormone action > signalling peptides > NCRP (non-cysteine-rich-peptide) category > phytosulfokine activity > pythosulfokine precursor polypeptide (PSK)
Daucus carota, MapMan bin assignment (PLAZA 5.0)

Identifier: 11.10.1.2.1
Parent bin: Phytohormone action > signalling peptides > NCRP (non-cysteine-rich-peptide) category > phytosulfokine activity

Genes assigned to this bin (3):
- DCAR_006146
- DCAR_012820
- DCAR_028523
